Organism: Staphylococcus epidermidis RP62A. Proteins placed by automatic annotation (unreviewed entries).

Member: L-serine ammonia-lyase (EC 4.3.1.17). Genes: sdhB (SERP2095, Q5HL92)
  L-serine = pyruvate + NH4(+) [RHEA:19169]

Pathway: gluconeogenesis (carbohydrate biosynthesis) in Staphylococcus epidermidis RP62A.
